Organism: Escherichia coli O157 H7 str Sakai, genome GCF_000008865.2 (Gammaproteobacteria); 10 of 12 orthologous groups of one pathway present.

- MetL1, Aspartate kinase (COG0527; EC 2.7.2.4): ECs_0002 (NP_308029.1, 820 aa), ECs_4869 (NP_312896.1, 810 aa), ECs_5007 (NP_313034.1, 449 aa)
- Asd, Aspartate-semialdehyde dehydrogenase (COG0136; EC 1.2.1.11): ECs_3203 (NP_311230.1, 337 aa), ECs_4278 (NP_312305.1, 367 aa)
- DapA, 4-hydroxy-tetrahydrodipicolinate synthase (COG0329; EC 4.3.3.7): ECs_3340 (NP_311367.1, 292 aa), ECs_4098 (NP_312125.1, 297 aa)
- DapB, 4-hydroxy-tetrahydrodipicolinate reductase (COG0289; EC 1.17.1.8): ECs_0034 (NP_308061.1, 273 aa)
- DapD, Tetrahydrodipicolinate N-succinyltransferase (COG2171; EC 2.3.1.117): ECs_0168 (NP_308195.1, 274 aa)
- AbgB, N-acetyldiaminopimelate deacetylase (COG1473; EC 3.5.1.47): ECs_1921 (NP_309948.1, 481 aa), ECs_1922 (NP_309949.2, 436 aa), ECs_4892 (NP_312919.1, 388 aa)
- DapF, Diaminopimelate epimerase (COG0253; EC 5.1.1.7): ECs_4739 (NP_312766.2, 274 aa)
- LysA, Diaminopimelate decarboxylase (COG0019; EC 4.1.1.20): ECs_3695 (NP_311722.1, 420 aa)
- ARO8, 2-aminoadipate aminotransferase (COG1167; EC 2.6.1.39): ECs_2043 (NP_310070.1, 468 aa), ECs_3534 (NP_311561.1, 444 aa), ECs_5302 (NP_313329.1, 470 aa)
- LysX, LysW-2-aminoadipate ligase (COG0189; EC 6.3.2.43): ECs_0932 (NP_308959.1, 300 aa), ECs_3823 (NP_311850.1, 315 aa)
Not found in this genome: Lys2b (COG3320), Saccharopine reductase (COG1748)

Pathway or system: Lysine biosynthesis.
